L-methionine biosynthesis via de novo pathway in Cetobacterium somerae ATCC BAA-474

Class: Amino-acid biosynthesis. Proteins placed by automatic annotation (unreviewed entries).

Sub-pathway: L-homoserine from L-aspartate
Step 1 of 3: aspartate kinase (EC 2.7.2.4). Genes: HMPREF0202_02645 (U7V3L8), HMPREF0202_02547 (U7V5F3)
  L-aspartate + ATP = 4-phospho-L-aspartate + ADP [RHEA:23776]
Step 2 of 3: aspartate-semialdehyde dehydrogenase (EC 1.2.1.11). Genes: asd (HMPREF0202_02644, U7V466)
  L-aspartate 4-semialdehyde + phosphate + NADP(+) = 4-phospho-L-aspartate + NADPH + H(+) [RHEA:24284]

Sub-pathway: L-methionine from L-homocysteine (MetH route)
Step 1 of 1: methionine synthase (EC 2.1.1.13). Genes: HMPREF0202_01857 (U7V983)
  (6S)-5-methyl-5,6,7,8-tetrahydrofolate + L-homocysteine = (6S)-5,6,7,8-tetrahydrofolate + L-methionine [RHEA:11172]

Sub-pathway: O-acetyl-L-homoserine from L-homoserine
Step 1 of 1: homoserine O-acetyltransferase (EC 2.3.1.31). Genes: metAA (HMPREF0202_01855, U7V9Q0)
  L-homoserine + acetyl-CoA = O-acetyl-L-homoserine + CoA [RHEA:13701]

Not placed at a step:
Other members. Genes: HMPREF0202_01856 (U7V9T9)
